Chlorocyclohexane and chlorobenzene degradation in Glaciecola sp. (strain 4H-3-7+YE-5)
Subsystem of Path2Models BMID000000140999, a genome-scale metabolic model of Glaciecola sp. (strain 4H-3-7+YE-5). It holds 18 reactions and 11 genes.
The model assigns no subsystems; reactions are grouped by the KEGG pathway of their KEGG reaction, so a group may be only a fragment of its pathway. Arrows are two-way because the pipeline did not curate directions.

1. 4-carboxymethylenebut-2-en-4-olide lactonohydrolase, EC 3.1.1.45
   H2O + trans-dienelactone <-> H(+) + maleylacetate  (intracellular)
   Genes: Glaag_0120 or Glaag_2784 or MetaCyc_GH3Q_2848_MONOMER or MetaCyc_GH3Q_126_MONOMER

2. 4-Carboxymethylenebut-2-en-4-olide lactonohydrolase, EC 3.1.1.45
   H2O + 4-carboxylatomethylenebut-2-en-4-olide <-> H(+) + maleylacetate  (intracellular)
   Genes: Glaag_0120 or Glaag_2784 or MetaCyc_GH3Q_2848_MONOMER or MetaCyc_GH3Q_126_MONOMER

3. Benzene-1,2,4-triol:oxygen 1,2-oxidoreductase (decyclizing), EC 1.13.11.37
   2 H(+) + maleylacetate <-> dioxygen + benzene-1,2,4-triol  (intracellular)
   Genes: MetaCyc_GH3Q_2439_MONOMER

4. catechol:oxygen 1,2-oxidoreductase, EC 1.13.11.1
   2 H(+) + 2-chloro-cis,cis-muconate(2-) <-> 3-chlorocatechol + dioxygen  (intracellular)
   Genes: Glaag_2383

5. catechol:oxygen 1,2-oxidoreductase, EC 1.13.11.1
   H(+) + 2,3,5-trichloro-cis,cis-muconate(2-) <-> dioxygen + 3,4,6-trichlorocatechol  (intracellular)
   Genes: Glaag_2383

6. benzene,NADH:oxygene 1,2-oxidoreductase, EC 1.14.12.3
   H(+) + NADH(2-) + benzene + dioxygen <-> cis-1,2-dihydrobenzene-1,2-diol + NAD(+)  (intracellular)
   Genes: Glaag_0387 or Glaag_2451

7. R05446, EC 1.14.13.-
   H2O + Cl(-) + 5-chlorohydroxyquinol + 2 NAD(+) <-> H(+) + 2 NADH(2-) + 2,5-dichloro-p-quinol + dioxygen  (intracellular)
   Genes: Glaag_0387 or Glaag_2451

8. R04258, EC 1.13.11.1
   2 H(+) + 3-chloro-cis,cis-muconate(2-) <-> 4-chlorocatechol + dioxygen  (intracellular)
   Genes: Glaag_2383

9. tetrachlorocatechol:oxygen 1,2-oxidoreductase, EC 1.13.11.1
   H(+) + tetrachloro-cis,cis-muconate(2-) <-> dioxygen + tetrachlorocatechol  (intracellular)
   Genes: Glaag_2383

10. 1,3,4,6-tetrachloro-1,4-cyclohexadiene chlorohydrolase, EC 3.8.1.5
   H2O + (3R,6R)-1,3,4,6-tetrachlorocyclohexa-1,4-diene <-> H(+) + 2,4,5-trichlorocyclohexa-2,5-dien-1-ol + Cl(-)  (intracellular)
   Genes: Glaag_2026

11. R05370, EC 3.8.1.5
   H2O + 2,4,5-trichlorocyclohexa-2,5-dien-1-ol <-> H(+) + Cl(-) + 2,5-dichloro-2,5-cyclohexadiene-1,4-diol  (intracellular)
   Genes: Glaag_2026

12. Chloroacetic acid halidohydrolase, EC 3.8.1.10, 3.8.1.2, 3.8.1.3, 3.8.1.9
   H(+) + glycolate + Cl(-) <-> chloroacetate + H2O  (intracellular)
   Genes: Glaag_0188 or MetaCyc_GH3Q_194_MONOMER

13. beta-hexachlorocyclohexane halidohydrolase, EC 3.8.1.5
   H2O + beta-hexachlorocyclohexane <-> H(+) + Cl(-) + beta-2,3,4,5,6-Pentachlorocyclohexanol  (intracellular)
   Genes: Glaag_2026

14. beta-2,3,4,5,6-Pentachlorocyclohexanol halidohydrolase, EC 3.8.1.5
   H2O + beta-2,3,4,5,6-Pentachlorocyclohexanol <-> H(+) + Cl(-) + beta-2,3,5,6-Tetrachloro-1,4-cyclohexanediol  (intracellular)
   Genes: Glaag_2026

15. 4-carboxymethylenebut-2-en-4-olide lactonohydrolase, EC 3.1.1.45
   H2O + 2,5-dichloro-trans-dienelactone <-> H(+) + 2,5-dichloro-4-oxohex-2-enedioate(2-)  (intracellular)
   Genes: Glaag_0120 or Glaag_2784

16. R05511, EC 3.1.1.45
   H2O + cis-2-chloro-4-carboxylatomethylenebut-2-en-1,4-olide <-> H(+) + 2-chloromaleylacetate  (intracellular)
   Genes: Glaag_0120 or Glaag_2784

17. Protoanemonin lactonohydrolase, EC 3.1.1.45
   H2O + protoanemonin <-> H(+) + cis-Acetylacrylate  (intracellular)
   Genes: Glaag_0120 or Glaag_2784

18. 2,3,5-trichlorodienelactone lactonohydrolase, EC 3.1.1.45
   H2O + 2,3,5-Trichlorodienelactone <-> H(+) + 2,3,5-trichloromaleylacetic acid  (intracellular)
   Genes: Glaag_0120 or Glaag_2784